EMBL GEMs Mucilaginibacter paludis DSM 18603: Lipids
Organism: Mucilaginibacter paludis DSM 18603
6 reactions and 5 genes.
The model file names no subsystems; reactions are grouped by the subsystem or pathway that their identifiers have in BiGG, VMH, KEGG or MetaCyc, so a group may be only a fragment of its pathway.

- Acetyl-CoA + Decanoyl CoA <=> 3-Oxododecanoyl-CoA + CoA in the cytosol. Acetyl CoA C acyltransferase  decanoyl CoA (EC 2.3.1.16), encoded by WP_008506399.1.
- Acetyl-CoA + Dodecanoyl CoA n C120CoA <=> 3-Oxotetradecanoyl-CoA + CoA in the cytosol. Acetyl CoA C acyltransferase  dodecanoyl CoA, encoded by WP_008506399.1.
- O2 + 2 2-Methylbutanoyl-CoA => 2 H2O + 2 Trans-2-Methylbut-2-enoyl-CoA in the cytosol. Acyl CoA dehydrogenase  2 methylbutnoyl CoA (EC 1.3.99.2), encoded by WP_008506398.1 or WP_008509236.1.
- NAD+ + Decanoyl CoA <=> Trans-Dec-2-enoyl-CoA + H+ + NADH in the cytosol. Acyl CoA dehydrogenase  decanoyl CoA (EC 1.1.1, 1.3.99.3), encoded by WP_008506388.1 or WP_008509236.1.
- NAD+ + Dodecanoyl CoA n C120CoA <=> H+ + NADH + Trans Dodec 2 enoyl CoA in the cytosol. Acyl CoA dehydrogenase  dodecanoyl CoA, encoded by WP_008506388.1 or WP_008509236.1.
- NAD+ + 3-Hydroxy-2-methylpropanoate => H+ + NADH + S Methylmalonate semialdehyde in the cytosol. 3 hydroxyacyl CoA dehydrogenase, encoded by WP_008506400.1.